# Glycine, serine and threonine metabolism - Kaistella daneshvariae
KEGG pathway kda00260
Organism: Kaistella daneshvariae (Prokaryotes > Bacteria > Bacteroidota > Kaistella)
Derived from the reference map by orthology, which does not show that the pathway is active here.
Class: Metabolism > Amino acid metabolism

Serine is derived from 3-phospho-D-glycerate, an intermediate of glycolysis, and glycine is derived from serine. Threonine is an essential amino acid, which animals cannot synthesize. In bacteria and plants, threonine is derived from aspartate.

[Glycine cleavage system (module M00621, complete in this genome)]
1. Glycine + Lipoylprotein <=> [Protein]-S8-aminomethyldihydrolipoyllysine + CO2 (R03425, EC 1.4.4.2). Catalysed by glycine cleavage system P protein (glycine dehydrogenase): gcvP (EIB71_08760).
2. [Protein]-S8-aminomethyldihydrolipoyllysine + Tetrahydrofolate <=> Dihydrolipoylprotein + 5,10-Methylenetetrahydrofolate + Ammonia (R04125, EC 2.1.2.10). Catalysed by glycine cleavage system T protein (aminomethyltransferase): gcvT (EIB71_01220).
3. Dihydrolipoylprotein => Lipoylprotein. Dihydrolipoylprotein + NAD+ <=> Lipoylprotein + NADH + H+ (R03815, EC 1.8.1.4). Catalysed by dihydrolipoyl dehydrogenase: lpdA (EIB71_09000), lpdA (EIB71_10835).
4. From the substrate of step 2: Glycine + Tetrahydrofolate => Ammonia + 5,10-Methylenetetrahydrofolate. Glycine + Tetrahydrofolate + NAD+ <=> 5,10-Methylenetetrahydrofolate + Ammonia + CO2 + NADH + H+ (R01221, EC 1.4.1.27). Catalysed by glycine cleavage system P protein (glycine dehydrogenase): gcvP; dihydrolipoyl dehydrogenase: lpdA; glycine cleavage system T protein (aminomethyltransferase): gcvT; glycine cleavage system H protein: gcvH (EIB71_07380).

[Cysteine biosynthesis, homocysteine + serine => cysteine (module M00338, complete in this genome)]
1. L-Serine + L-Homocysteine => L-Cystathionine. L-Serine + L-Homocysteine <=> L-Cystathionine + H2O (R01290, EC 4.2.1.22). Catalysed by cystathionine beta-synthase: EIB71_08305, EIB71_10450.
2. L-Cystathionine <=> L-Cysteine. L-Cystathionine + H2O <=> L-Cysteine + Ammonia + 2-Oxobutanoate (R01001, EC 4.4.1.1). Catalysed by cystathionine gamma-lyase: EIB71_07495.

[Threonine biosynthesis, aspartate => homoserine => threonine (module M00018, partly present)]
1. L-Aspartate => 4-Phospho-L-aspartate. ATP + L-Aspartate <=> ADP + 4-Phospho-L-aspartate (R00480, EC 2.7.2.4). Catalysed by aspartate kinase: EIB71_02140; bifunctional aspartokinase / homoserine dehydrogenase 1: EIB71_06140.
2. 4-Phospho-L-aspartate => L-Aspartate 4-semialdehyde. L-Aspartate 4-semialdehyde + Orthophosphate + NADP+ <=> 4-Phospho-L-aspartate + NADPH + H+ (R02291, EC 1.2.1.11). Catalysed by aspartate-semialdehyde dehydrogenase: EIB71_03615.
3. L-Aspartate 4-semialdehyde <=> L-Homoserine. L-Homoserine + NAD+ <=> L-Aspartate 4-semialdehyde + NADH + H+ (R01773, EC 1.1.1.3). Catalysed by bifunctional aspartokinase / homoserine dehydrogenase 1: EIB71_06140. Alternatively: L-Homoserine + NADP+ <=> L-Aspartate 4-semialdehyde + NADPH + H+ (R01775, EC 1.1.1.3). Catalysed by bifunctional aspartokinase / homoserine dehydrogenase 1: EIB71_06140.
4. L-Homoserine => O-Phospho-L-homoserine. Reaction R01771. No gene is listed for this step.
5. O-Phospho-L-homoserine => L-Threonine. Reaction R01466. No gene is listed for this step.

[Serine biosynthesis, glycerate-3P => serine (module M00020, partly present)]
1. 3-Phospho-D-glycerate <=> 3-Phosphonooxypyruvate. 3-Phospho-D-glycerate + NAD+ <=> 3-Phosphonooxypyruvate + NADH + H+ (R01513, EC 1.1.1.95). Catalysed by D-3-phosphoglycerate dehydrogenase / 2-oxoglutarate reductase: EIB71_05500, EIB71_09030.
2. 3-Phosphonooxypyruvate <=> O-Phospho-L-serine. O-Phospho-L-serine + 2-Oxoglutarate <=> 3-Phosphonooxypyruvate + L-Glutamate (R04173, EC 2.6.1.52). Catalysed by phosphoserine aminotransferase: serC (EIB71_09035).
3. O-Phospho-L-serine => L-Serine. Reaction R00582. No gene is listed for this step.

[Further reactions]
* Glycine <=> L-Serine. 5,10-Methylenetetrahydrofolate + Glycine + H2O <=> Tetrahydrofolate + L-Serine (R00945, EC 2.1.2.1). Catalysed by glycine hydroxymethyltransferase: EIB71_02655.
* L-Serine => Pyruvate. L-Serine <=> Pyruvate + Ammonia (R00220, EC 4.3.1.17). Catalysed by L-serine dehydratase: EIB71_09680.
* L-Threonine <=> Glycine. L-Threonine <=> Glycine + Acetaldehyde (R00751, EC 4.1.2.48). Catalysed by threonine aldolase: EIB71_03785.
* Glycine <=> L-2-Amino-3-oxobutanoic acid. Acetyl-CoA + Glycine <=> CoA + L-2-Amino-3-oxobutanoic acid (R00371, EC 2.3.1.29). Catalysed by glycine C-acetyltransferase: EIB71_00480, EIB71_10455.
* Glycine <=> L-Allothreonine. L-Allothreonine <=> Glycine + Acetaldehyde (R06171, EC 4.1.2.48). Catalysed by threonine aldolase: EIB71_03785.
* L-Serine => L-Cysteine. L-Serine + Hydrogen sulfide <=> L-Cysteine + H2O (R00891, EC 4.2.1.22). Catalysed by cystathionine beta-synthase: EIB71_08305, EIB71_10450.
* L-Serine => Phosphatidylserine. CDP-diacylglycerol + L-Serine <=> CMP + Phosphatidylserine (R01800, EC 2.7.8.8). Catalysed by CDP-diacylglycerol---serine O-phosphatidyltransferase: EIB71_08190.
* L-Serine => L-Tryptophan. L-Serine + Indoleglycerol phosphate <=> L-Tryptophan + D-Glyceraldehyde 3-phosphate + H2O (R02722, EC 4.2.1.20). Catalysed by tryptophan synthase alpha chain: EIB71_09585; tryptophan synthase beta chain: trpB (EIB71_09580).
* 2-Phospho-D-glycerate <=> 3-Phospho-D-glycerate (R01518, EC 5.4.2.12). Catalysed by 2,3-bisphosphoglycerate-independent phosphoglycerate mutase: EIB71_10240.

[Compounds on the reference map, across all species]
CO2; Ammonia; Pyruvate; Glycine; Glyoxylate; L-Aspartate; L-Serine; L-Tryptophan; L-Cysteine; Tetrahydrofolate; 2-Oxobutanoate; Choline; 5,10-Methylenetetrahydrofolate; Hydroxypyruvate; L-Threonine; 3-Phospho-D-glycerate; Sarcosine; D-Glycerate; L-Homoserine; Creatine; 5-Aminolevulinate; L-Aspartate 4-semialdehyde; Methylglyoxal; Betaine aldehyde; Guanidinoacetate; 2-Phospho-D-glycerate; Betaine; D-Serine; 1,3-Diaminopropane; O-Phospho-L-serine; N,N-Dimethylglycine; O-Phospho-L-homoserine; [Protein]-S8-aminomethyldihydrolipoyllysine; Aminoacetone; Lipoylprotein; L-Cystathionine; Phosphatidylserine; Dihydrolipoylprotein; 4-Phospho-L-aspartate; (R)-1-Aminopropan-2-ol; 3-Phosphonooxypyruvate; L-2,4-Diaminobutanoate; L-2-Amino-3-oxobutanoic acid; L-Allothreonine; Ectoine; N(gamma)-Acetyldiaminobutyrate; 5-Hydroxyectoine; N(alpha)-Acetyl-L-2,4-diaminobutyrate

[Modules complete in this genome]
* Cysteine biosynthesis, homocysteine + serine => cysteine (M00338)
* Glycine cleavage system (M00621)

[Related pathways]
* Glycolysis / Gluconeogenesis; Citrate cycle (TCA cycle); Purine metabolism; Alanine, aspartate and glutamate metabolism; Cysteine and methionine metabolism; Valine, leucine and isoleucine biosynthesis; Lysine biosynthesis; Arginine and proline metabolism; Cyanoamino acid metabolism; D-Amino acid metabolism; Glycerophospholipid metabolism; Pyruvate metabolism; Glyoxylate and dicarboxylate metabolism; Propanoate metabolism; Methane metabolism; Porphyrin metabolism; Sulfur metabolism
